Pathway: Monobactam biosynthesis - Halomonas qinghailakensis
KEGG pathway hqn00261
Organism: Halomonas qinghailakensis (Prokaryotes > Bacteria > other Gammaproteobacteria > Halomonas)
The steps and any description are KEGG's general ones. This genome's genes are matched to them by orthology.
Only part of this genome's gene assignments is listed here.
Class: Metabolism > Biosynthesis of other secondary metabolites

Monobactams are beta-lactam antibiotics containing a monocyclic beta-lactam nucleus, which is structurally different from penicillin and cephalosporin core structures with another fused ring. This diagram shows biosynthesis of nocardicin A, a naturally occurring monobactam, via the pentapeptide formed by condensation of L-4-hydroxyphenylglycine (L-pHPG), L-arginine and L-serine. Other naturally occurring monobactams are also shown but the biosynthetic pathway is not yet fully characterized. Sulfazecin and other 3-aminomonobactamic acid derivatives are derived from serine or threonine, and tabtoxinine-beta-lactam is a phytotoxin. Aztreonam, a synthetic monobactam originally isolated as SQ 26,180 from Chromobacterium violaceum, is the first clinically used monobactam.

Reactions:
* L-Aspartate => 4-Phospho-L-aspartate. ATP + L-Aspartate <=> ADP + 4-Phospho-L-aspartate (R00480, EC 2.7.2.4). Catalysed by aspartate kinase: M0220_04105.
* Sulfate => Adenylyl sulfate. ATP + Sulfate <=> Diphosphate + Adenylyl sulfate (R00529, EC 2.7.7.4). Catalysed by bifunctional enzyme CysN/CysC: cysN (M0220_13595); sulfate adenylyltransferase subunit 1: cysN (M0220_14270); sulfate adenylyltransferase subunit 2: cysD (M0220_13590), cysD (M0220_14265).
* (2S,4S)-4-Hydroxy-2,3,4,5-tetrahydrodipicolinate => 2,3,4,5-Tetrahydrodipicolinate. 2,3,4,5-Tetrahydrodipicolinate + NAD+ + H2O <=> (2S,4S)-4-Hydroxy-2,3,4,5-tetrahydrodipicolinate + NADH + H+ (R04198, EC 1.17.1.8). Catalysed by 4-hydroxy-tetrahydrodipicolinate reductase: dapB (M0220_06195).
* (2S,4S)-4-Hydroxy-2,3,4,5-tetrahydrodipicolinate => 2,3,4,5-Tetrahydrodipicolinate. 2,3,4,5-Tetrahydrodipicolinate + NADP+ + H2O <=> (2S,4S)-4-Hydroxy-2,3,4,5-tetrahydrodipicolinate + NADPH + H+ (R04199, EC 1.17.1.8). Catalysed by 4-hydroxy-tetrahydrodipicolinate reductase: dapB.

Other genes on the map:
* asd (M0220_00235): aspartate-semialdehyde dehydrogenase [K00133; EC 1.2.1.11]
